L-threonine biosynthesis in Pseudomonas rhizosphaerae

Class: Amino-acid biosynthesis. Proteins placed by automatic annotation (unreviewed entries).

Sub-pathway: L-threonine from L-aspartate
Step 1 of 5: aspartate kinase (EC 2.7.2.4). Genes: LT40_01140 (A0A089YI69)
  L-aspartate + ATP = 4-phospho-L-aspartate + ADP [RHEA:23776]
Step 2 of 5: aspartate-semialdehyde dehydrogenase (EC 1.2.1.11). Genes: asd (LT40_05645, A0A089YKN8)
  L-aspartate 4-semialdehyde + phosphate + NADP(+) = 4-phospho-L-aspartate + NADPH + H(+) [RHEA:24284]
Step 3 of 5: homoserine dehydrogenase (EC 1.1.1.3). Genes: LT40_20715 (A0A089YTA3)
  L-homoserine + NAD(+) = L-aspartate 4-semialdehyde + NADH + H(+) [RHEA:15757]
Step 4 of 5: homoserine kinase (EC 2.7.1.39). Genes: thrB (LT40_15970, A0A089YZ71)
  L-homoserine + ATP = O-phospho-L-homoserine + ADP + H(+) [RHEA:13985]
Step 5 of 5: threonine synthase (EC 4.2.3.1). Genes: LT40_20720 (A0A089YVM6)
  O-phospho-L-homoserine + H2O = L-threonine + phosphate [RHEA:10840]
